Organism: Haloplanus vescus. Proteins placed by automatic annotation (unreviewed entries).

Member: 5-amino-6-(D-ribitylamino)uracil--L-tyrosine 4-hydroxyphenyl transferase (EC 2.5.1.147). Genes: cofH (SAMN04488065_1662, A0A1H3Y4P7)
  5-amino-6-(D-ribitylamino)uracil + L-tyrosine + S-adenosyl-L-methionine = 5-amino-5-(4-hydroxybenzyl)-6-(D-ribitylimino)-5,6-dihydrouracil + 2-iminoacetate + 5'-deoxyadenosine + L-methionine + H(+) [RHEA:55200]
Member: 7,8-didemethyl-8-hydroxy-5-deazariboflavin synthase (EC 4.3.1.32). Genes: cofG (SAMN04488065_1664, A0A1H3Y4L8)
  5-amino-5-(4-hydroxybenzyl)-6-(D-ribitylimino)-5,6-dihydrouracil + S-adenosyl-L-methionine = 7,8-didemethyl-8-hydroxy-5-deazariboflavin + 5'-deoxyadenosine + L-methionine + NH4(+) + H(+) [RHEA:55204]

Pathway: coenzyme F0 biosynthesis (cofactor biosynthesis) in Haloplanus vescus.
